BLZF1
Organism: Homo sapiens
Evidence: text mining, prediction, high-throughput screens or automatic expansion of pathway diagrams; not curated as such by hand
Identifier: Q9H2G9
Protein name: Golgin-45

Text-mined or predicted regulation:
1. Transcription factors without a cited paper, each regulates transcription of BLZF1: ELK4, TFAP2A [ENCODE-proximal]; ETS1, FOS, STAT1 [PAZAR, DoRothEA confidence D]; SP1, SPI1 [RegNetwork, TRED, DoRothEA confidence D]; STAT2 [ReMap, DoRothEA confidence D]; TFAP2C [ENCODE-proximal, PAZAR, DoRothEA confidence D]